Organism: Macaca mulatta

Receptors in cell-cell communication lists:
- LEPR (Leptin receptor): listed by ConnectomeDB2025; inferred from the human pair; PMID 37002197, 9463481
- LRP2: listed by ConnectomeDB2025; inferred from the human pair; PMID 15131016

Ligand: LEP
Protein name: Leptin